S-adenosyl-L-methionine biosynthesis in Frateuria aurantia DSM 6220

Class: Amino-acid biosynthesis. Proteins placed by automatic annotation (unreviewed entries).

Sub-pathway: S-adenosyl-L-methionine from L-methionine
Step 1 of 1: methionine adenosyltransferase (EC 2.5.1.6). Genes: metK (Fraau_0354, H8L344)
  L-methionine + ATP + H2O = S-adenosyl-L-methionine + phosphate + diphosphate [RHEA:21080]
